Starch metabolism in Bacillus alcalophilus ATCC 27647 CGMCC 1 3604 AV1934
Subsystem of EMBL GEMs Bacillus alcalophilus ATCC 27647 CGMCC 1 3604 AV1934, a genome-scale metabolic model of Bacillus alcalophilus ATCC 27647 CGMCC 1 3604 AV1934. It holds 3 reactions and 2 genes.
The model file names no subsystems; reactions are grouped by the subsystem or pathway that their identifiers have in BiGG, VMH, KEGG or MetaCyc, so a group may be only a fragment of its pathway.

1. Starch hydrolysis by alpha-1,4-amylase and alpha-1,6 pullulanase (AMYe)
   499 H2O + Starch n=1200 repeat units (300 repeat units amylose, 900 repeat units amylopectin, corresponds to potatoe starch) -> 100 D-Glucose + 100 Maltose + 300 Maltotriose  (extracellular space)
   Genes: WP_003323849.1 and WP_052044325.1

2. Amylose hydrolysis by alpha-1,4-amylase (AMYLe)
   199 H2O + Amylose (n=300 repeat units, alpha-1,4-glc) -> 100 D-Glucose + 100 Maltose  (extracellular space)
   Genes: WP_003323849.1

3. Pullulane hydrolysis by alpha-1,6 pullulanase and ? (PULLe)
   399 H2O + Pullulan (n=1200 repeat units, alpha-1,4 and alph-1,6 bounds) -> 400 Maltotriose  (extracellular space)
   Genes: WP_052044325.1